FoF1-type ATP synthase in Gloeocapsopsis dulcis AAB1

Genome GCA_032163395.1 (Cyanobacteriota); 9 of 12 orthologous groups present.

- AtpA, FoF1-type ATP synthase, alpha subunit (COG0056; EC 7.1.2.2): P0S91_13490 (WNN87348.1, 505 aa)
- AtpD, FoF1-type ATP synthase, beta subunit (COG0055; EC 7.1.2.2): P0S91_08940 (WNN91180.1, 482 aa)
- AtpG, FoF1-type ATP synthase, gamma subunit (COG0224; EC 7.1.2.2): P0S91_13495 (WNN87349.1, 315 aa)
- AtpH, FoF1-type ATP synthase, delta subunit (COG0712; EC 7.1.2.2): P0S91_13485 (WNN87347.1, 183 aa)
- AtpC, FoF1-type ATP synthase, epsilon subunit (COG0355; EC 7.1.2.2): P0S91_08935 (WNN91179.1, 137 aa)
- AtpB, FoF1-type ATP synthase, membrane subunit a (COG0356; EC 7.1.2.2): P0S91_13465 (WNN87344.1, 253 aa)
- AtpF, FoF1-type ATP synthase, membrane subunit b or b' (COG0711; EC 7.1.2.2): P0S91_13475 (WNN87346.1, 163 aa), P0S91_13480 (WNN91966.1, 178 aa)
- AtpE, FoF1-type ATP synthase, membrane subunit c/Archaeal/vacuolar-type H+-ATPase, subunit K (COG0636; EC 7.1.2.2): P0S91_13470 (WNN87345.1, 81 aa)
- Atp1, FoF1-type ATP synthase subunit Atp1, cyanobacterial family (COG5756; EC 7.1.2.2): P0S91_13460 (WNN91965.1, 122 aa)
Not found in this genome: AtpI (COG3312), AtpZ (COG5336), AtpR (COG5757)
